Organism: Micromonospora globispora. Proteins placed by automatic annotation (unreviewed entries).

Sub-pathway: 1-deoxy-D-xylulose 5-phosphate from D-glyceraldehyde 3-phosphate and pyruvate
Step 1 of 1: 1-deoxy-D-xylulose-5-phosphate synthase (EC 2.2.1.7). Genes: dxs (DLJ46_18335, A0A317K0J3)
  D-glyceraldehyde 3-phosphate + pyruvate + H(+) = 1-deoxy-D-xylulose 5-phosphate + CO2 [RHEA:12605]

Pathway: 1-deoxy-D-xylulose 5-phosphate biosynthesis (metabolic intermediate biosynthesis) in Micromonospora globispora.
